One subsystem of AGORA2 Lactobacillus animalis NP51, a genome-scale metabolic model of Lactobacillus animalis NP51, version 2.01: 4 reactions and 3 genes.
Reactions are grouped by the subsystem they have in other AGORA2 strains.

- dCMP + H2O + H+ <-> dUMP + Ammonium in the cytoplasm. DCMP Deaminase (EC 3.5.4.12), encoded by C0L91_RS05420.
- dUTP + H2O -> dUMP + H+ + Diphosphate in the cytoplasm. DUTP Diphosphatase (EC 3.6.1.-, 3.6.1.23, 3.6.1.9), encoded by C0L91_RS09075.
- phosphate + Uridine <-> alpha-D-Ribose 1-phosphate + uracil in the cytoplasm. Pyrimidine-Nucleoside Phosphorylase (Uracil) (EC 2.4.2.2, 2.4.2.3), encoded by C0L91_RS03145.
- cytosine + alpha-D-Ribose 1-phosphate <-> Cytidine + phosphate in the cytoplasm. pyrimidine nucleoside phosphorylase cytosine (EC 2.4.2.2), encoded by C0L91_RS03145.

Genes: C0L91_RS05420, C0L91_RS09075, C0L91_RS03145

Subsystem: Pyrimidine catabolism